Glycosphingolipid biosynthesis - globo and isoglobo series - Beta vulgaris (sugar beet)
KEGG pathway bvg00603
Organism: Beta vulgaris (sugar beet) (Eukaryotes > Plants > Eudicots > Goosefoot family)
The steps and any description are KEGG's general ones. This genome's genes are matched to them by orthology.
Class: Metabolism > Glycan biosynthesis and metabolism

Reactions
* Lactosylceramide => Globotriaosylceramide. UDP-D-galactose + Lactosylceramide <=> UDP + Globotriaosylceramide (R05960, EC 2.4.1.228). Catalysed by lactosylceramide 4-alpha-galactosyltransferase: 104904814, 104905065, 104900747.
* Globotriaosylceramide => Lactosylceramide. H2O + Globotriaosylceramide <=> D-Galactose + Lactosylceramide (R05961, EC 3.2.1.22). Catalysed by alpha-galactosidase: LOC104887650 (104887650), LOC104886632 (104886632), LOC104886631 (104886631).
* Globoside => Globotriaosylceramide. H2O + Globoside <=> N-Acetyl-D-galactosamine + Globotriaosylceramide (R05963, EC 3.2.1.52). Catalysed by hexosaminidase: 104907144, 104886953, 104890160.
* Globoside => IV4-alpha-Gal-Gb4Cer. UDP-D-galactose + Globoside <=> UDP + IV4-alpha-Gal-Gb4Cer (R11376, EC 2.4.1.228). Catalysed by lactosylceramide 4-alpha-galactosyltransferase: 104904814, 104905065, 104900747.
* NORint => NOR2 antigen. UDP-D-galactose + NORint <=> UDP + NOR2 antigen (R11377, EC 2.4.1.228). Catalysed by lactosylceramide 4-alpha-galactosyltransferase: 104904814, 104905065, 104900747.
